RNA polymerase in Fontisphaera persica B-154

Genome GCF_024832785.1 (Verrucomicrobiota); 8 of 16 orthologous groups present.

- RpoA, DNA-directed RNA polymerase, alpha subunit/40 kD subunit (COG0202): NXS98_RS00285 (WP_283846453.1, 349 aa)
- RpoB, DNA-directed RNA polymerase, beta subunit/140 kD subunit (COG0085): NXS98_RS00125 (WP_283846419.1, 1297 aa)
- RpoC, DNA-directed RNA polymerase, beta' subunit/160 kD subunit (COG0086): NXS98_RS00130 (WP_283846420.1, 1390 aa)
- RpoD, DNA-directed RNA polymerase, sigma subunit (sigma70/sigma32) (COG0568): NXS98_RS05985 (WP_283848134.1, 280 aa), NXS98_RS12705 (WP_283845382.1, 677 aa), NXS98_RS15185 (WP_283845876.1, 352 aa)
- RpoE, DNA-directed RNA polymerase specialized sigma subunit, sigma24 family (COG1595): NXS98_RS01545 (WP_283846702.1, 191 aa), NXS98_RS02075 (WP_283846807.1, 180 aa), NXS98_RS02915 (WP_283846968.1, 171 aa), NXS98_RS03755 (WP_283847133.1, 190 aa), NXS98_RS04110 (WP_283847206.1, 191 aa), NXS98_RS04260 (WP_283847233.1, 203 aa), NXS98_RS06485 (WP_283847663.1, 191 aa), NXS98_RS07810 (WP_283847917.1, 210 aa), NXS98_RS09680 (WP_283844759.1, 214 aa), NXS98_RS11485 (WP_283845122.1, 201 aa), NXS98_RS13735 (WP_283845588.1, 210 aa), NXS98_RS16035 (WP_283846056.1, 200 aa)
- RpoN, DNA-directed RNA polymerase specialized sigma subunit, sigma54 homolog (COG1508): NXS98_RS02400 (WP_283846872.1, 500 aa)
- RpoZ, DNA-directed RNA polymerase, subunit K/omega (COG1758): NXS98_RS04185 (WP_283847219.1, 93 aa)
- FliA, DNA-directed RNA polymerase specialized sigma subunit (COG1191): NXS98_RS10785 (WP_283844979.1, 273 aa)
Not found in this genome: RpoE (COG3343), RpoEps (COG5503), RpoF (COG1460), RPB5 (COG2012), RPB7 (COG1095), RPB9 (COG1594), RPB11 (COG1761), RPC10 (COG1996)
